Organism: Marchantia polymorpha
Source: MapMan bin assignment (PLAZA 5.0)

Genes assigned to this bin (1):
- Mapoly0136s0015

MapMan bin: Protein homeostasis > ubiquitin-proteasome system > ubiquitin-fold protein conjugation > Cullin-based ubiquitylation complexes > CUL3-BTB E3 ubiquitin ligase complexes > BTB/POZ substrate adaptor activities > substrate adaptor (NCL/NCH)
Identifier: 19.2.2.8.2.2.9
Parent bin: Protein homeostasis > ubiquitin-proteasome system > ubiquitin-fold protein conjugation > Cullin-based ubiquitylation complexes > CUL3-BTB E3 ubiquitin ligase complexes > BTB/POZ substrate adaptor activities
